EMBL GEMs Mycobacterium gordonae DSM 44160: Valine, leucine, and isoleucine metabolism
Organism: Mycobacterium gordonae DSM 44160
14 reactions and 14 genes.
The model file names no subsystems; reactions are grouped by the subsystem or pathway that their identifiers have in BiGG, VMH, KEGG or MetaCyc, so a group may be only a fragment of its pathway.

1. Acetolactate synthase (ACLS), EC 2.2.1.6
   H+ + 2 Pyruvate -> (S)-2-Acetolactate + CO2  (cytosol)
   Genes: WP_083271234.1 or (WP_065132984.1 and WP_069432615.1) or (WP_069432615.1 and WP_069432616.1) or (WP_069432615.1 and WP_069433944.1)

2. Dihydroxy-acid dehydratase (2,3-dihydroxy-3-methylbutanoate) (DHAD1), EC 4.2.1.9
   (R)-2,3-Dihydroxy-3-methylbutanoate -> 3-Methyl-2-oxobutanoate + H2O  (cytosol)
   Genes: WP_065134303.1 or WP_069434836.1

3. 2-isopropylmalate synthase (IPPS), EC 2.3.3.13
   3-Methyl-2-oxobutanoate + Acetyl-CoA + H2O -> 3-Carboxy-3-hydroxy-4-methylpentanoate + CoA + H+  (cytosol)
   Genes: WP_065136316.1

4. 2-isopropylmalate hydratase (IPPMIb), EC 4.2.1.33
   2-Isopropylmaleate + H2O <-> 3-Carboxy-3-hydroxy-4-methylpentanoate  (cytosol)
   Genes: WP_065134466.1 and WP_069434860.1

5. Valine transaminase (VALTA), EC 2.6.1.6
   2-Oxoglutarate + L-Valine <-> 3-Methyl-2-oxobutanoate + L-Glutamate  (cytosol)
   Genes: WP_069434732.1

6. Isoleucine transaminase (ILETA), EC 2.6.1.42
   2-Oxoglutarate + L-Isoleucine <-> (S)-3-Methyl-2-oxopentanoate + L-Glutamate  (cytosol)
   Genes: WP_069434732.1

7. Leucine transaminase (LEUTA), EC 2.6.1.67
   2-Oxoglutarate + L-Leucine <-> 4-Methyl-2-oxopentanoate + L-Glutamate  (cytosol)
   Genes: WP_069434732.1

8. 3-isopropylmalate dehydrogenase (IPMD), EC 1.1.1.85
   3-Carboxy-2-hydroxy-4-methylpentanoate + NAD+ -> 3-Carboxy-4-methyl-2-oxopentanoate + H+ + NADH  (cytosol)
   Genes: WP_065134459.1

9. 2-Oxo-4-methyl-3-carboxypentanoate decarboxylation (OMCDC), EC 1.1.1.85
   3-Carboxy-4-methyl-2-oxopentanoate + H+ -> 4-Methyl-2-oxopentanoate + CO2  (cytosol)
   Genes: none (spontaneous)

10. 3-isopropylmalate dehydratase (IPPMIa), EC 4.2.1.33
   3-Carboxy-2-hydroxy-4-methylpentanoate <-> 2-Isopropylmaleate + H2O  (cytosol)
   Genes: WP_065134466.1 and WP_069434860.1

11. L-threonine deaminase (THRD_L), EC 4.3.1.19
   L-Threonine -> 2-Oxobutanoate + Ammonium  (cytosol)
   Genes: WP_069433719.1

12. 2-aceto-2-hydroxybutanoate synthase (ACHBS), EC 2.2.1.6
   2-Oxobutanoate + H+ + Pyruvate -> (S)-2-Aceto-2-hydroxybutanoate + CO2  (cytosol)
   Genes: WP_083271234.1

13. Ketol-acid reductoisomerase (2-Acetolactate) (KARA2), EC 1.1.1.86
   (S)-2-Aceto-2-hydroxybutanoate + H+ + NADPH <-> (R)-2,3-Dihydroxy-3-methylpentanoate + NADP+  (cytosol)
   Genes: WP_065134452.1

14. Dihydroxy-acid dehydratase (2,3-dihydroxy-3-methylpentanoate) (DHAD2), EC 4.2.1.9
   (R)-2,3-Dihydroxy-3-methylpentanoate -> (S)-3-Methyl-2-oxopentanoate + H2O  (cytosol)
   Genes: WP_069434836.1

Genes: WP_083271234.1, WP_065132984.1, WP_069432615.1, WP_069432616.1, WP_069433944.1, WP_065134303.1, WP_069434836.1, WP_069434732.1, WP_065134459.1, WP_065134466.1, WP_069434860.1, WP_065136316.1, WP_065134452.1, WP_069433719.1